Organism: Rattus norvegicus (translated from human by orthology)
Evidence: text mining, prediction, high-throughput screens or automatic expansion of pathway diagrams; not curated as such by hand

Text-mined or predicted regulation:
1. Transcription factors without a cited paper, each regulates transcription of [this gene product]: A0A8I5ZMQ8, A6IHU9, E2f4, Egr1, Ets1, Fos, Foxa1, Foxp1, Hnf4a, Mitf, Runx1, Tfap2c [PAZAR, DoRothEA confidence D]; Yy1 [ENCODE-proximal]

Target: Zfp326
Identifier: A0A096MKE5